Glycine biosynthesis in SAR86 cluster bacterium SAR86E

Class: Amino-acid biosynthesis. Proteins placed by automatic annotation (unreviewed entries).

Sub-pathway: glycine from L-serine
Step 1 of 1: glycine hydroxymethyltransferase (EC 2.1.2.1). Genes: glyA (B273_0678, K6G445)
  (6R)-5,10-methylene-5,6,7,8-tetrahydrofolate + glycine + H2O = (6S)-5,6,7,8-tetrahydrofolate + L-serine [RHEA:15481]
